L-leucine biosynthesis in Orlajensenia leifsoniae

Class: Amino-acid biosynthesis. Proteins placed by automatic annotation (unreviewed entries).

Sub-pathway: L-leucine from 3-methyl-2-oxobutanoate
Step 1 of 4: 2-isopropylmalate synthase (EC 2.3.3.13). Genes: leuA (E4M00_07020, A0A4Y9R4R6)
  3-methyl-2-oxobutanoate + acetyl-CoA + H2O = (2S)-2-isopropylmalate + CoA + H(+) [RHEA:21524]
Step 2 of 4: 3-isopropylmalate dehydratase (EC 4.2.1.33). Genes: leuC (E4M00_07880, A0A4Y9R4B2), leuD (E4M00_07875, A0A4Y9R5Q0)
  (2R,3S)-3-isopropylmalate = (2S)-2-isopropylmalate [RHEA:32287]
Step 3 of 4: 3-isopropylmalate dehydrogenase (EC 1.1.1.85). Genes: leuB (E4M00_15850, A0A4Y9QSG5)
  (2R,3S)-3-isopropylmalate + NAD(+) = 4-methyl-2-oxopentanoate + CO2 + NADH [RHEA:32271]
Step 4 of 4: branched-chain-amino-acid transaminase (EC 2.6.1.42). Genes: E4M00_15855 (A0A4Y9QTI3)
  L-isoleucine + 2-oxoglutarate = (S)-3-methyl-2-oxopentanoate + L-glutamate [RHEA:24801]
  L-leucine + 2-oxoglutarate = 4-methyl-2-oxopentanoate + L-glutamate [RHEA:18321]
  L-valine + 2-oxoglutarate = 3-methyl-2-oxobutanoate + L-glutamate [RHEA:24813]
